A KEGG organism pathway
Organism: Chryseobacterium balustinum (Prokaryotes > Bacteria > Bacteroidota > Chryseobacterium)
Projected from a reference pathway through KEGG orthologs, so not all of it need apply to this organism.
Only part of this genome's gene assignments is listed here.

Reactions:
  3-Oxoadipyl-CoA => Succinyl-CoA + Acetyl-CoA. Succinyl-CoA + Acetyl-CoA <=> CoA + 3-Oxoadipyl-CoA (R00829, EC 2.3.1.174). Catalysed by 3-oxoadipyl-CoA thiolase: pcaF (EB354_00260).
  3-Hydroxypimeloyl-CoA => 3-Oxopimeloyl-CoA. 3-Hydroxypimeloyl-CoA + NAD+ <=> 3-Oxopimeloyl-CoA + NADH + H+ (R05305, EC 1.1.1.35). Catalysed by 3-hydroxyacyl-CoA dehydrogenase: EB354_08120.
  Glutaryl-CoA => Crotonoyl-CoA. Glutaryl-CoA + Electron-transferring flavoprotein <=> Crotonoyl-CoA + Reduced electron-transferring flavoprotein + CO2 (R02488, EC 1.3.8.6). Catalysed by glutaryl-CoA dehydrogenase: EB354_08475, EB354_21000.
  (S)-3-Hydroxybutanoyl-CoA => Acetoacetyl-CoA. (S)-3-Hydroxybutanoyl-CoA + NADP+ <=> Acetoacetyl-CoA + NADPH + H+ (R01976, EC 1.1.1.157). Catalysed by 3-hydroxybutyryl-CoA dehydrogenase: EB354_00245, EB354_12405.
  Acetoacetyl-CoA => Acetyl-CoA. 2 Acetyl-CoA <=> CoA + Acetoacetyl-CoA (R00238, EC 2.3.1.9). Catalysed by acetyl-CoA C-acetyltransferase: EB354_06785.

The pathway described above: Benzoate degradation - Chryseobacterium balustinum
KEGG pathway cbp00362
Class: Metabolism > Xenobiotics biodegradation and metabolism
